AGORA2 Enterococcus gilvus ATCC BAA 350: Inositol phosphate metabolism
Organism: Enterococcus gilvus ATCC BAA 350
4 reactions and 2 genes.

- Water + 1D-myo-inositol 1-phosphate(2-) => myo-inositol + hydrogenphosphate in the cytosol. Myo-Inositol 1-Phosphatase (EC 3.1.3.25), encoded by UKC_RS12135. Rhea 27673; KEGG R01185; MetaNetX MNXR101570.
- myo-inositol + Nicotinamide adenine dinucleotide => 2-Inosose + proton + Nicotinamide adenine dinucleotide - reduced in the cytosol. inositol 2 dehydrogenase (EC 1.1.1.18), encoded by UKC_RS13835. MetaNetX MNXR3109.
- Water + 1D-myo-inositol 3-phosphate(2-) => myo-inositol + hydrogenphosphate in the cytosol. Myo-Inositol 3-Phosphatase (EC 3.1.3.25), encoded by UKC_RS12135. Rhea 30742; KEGG R01187; MetaNetX MNXR101574.
- Water + 1D-myo-inositol 4-phosphate(2-) => myo-inositol + hydrogenphosphate in the cytosol. Myo-Inositol 4-Phosphatase (EC 3.1.3.25), encoded by UKC_RS12135. Rhea 30738; KEGG R01186; MetaNetX MNXR101579.